Pathway: Fatty acid biosynthesis - Microvirga thermotolerans
KEGG pathway mico00061
Organism: Microvirga thermotolerans (Prokaryotes > Bacteria > Alphaproteobacteria > Microvirga)
Derived from the reference map by orthology, which does not show that the pathway is active here.
Class: Metabolism > Lipid metabolism

## Fatty acid biosynthesis, elongation (module M00083, complete in this genome)
1) Acetyl-[acyl-carrier protein] + Malonyl-[acyl-carrier protein] => Acetoacetyl-[acp]. Acetyl-[acyl-carrier protein] + Malonyl-[acyl-carrier protein] <=> Acetoacetyl-[acp] + CO2 + Acyl-carrier protein (R04355, EC 2.3.1.179, 2.3.1.41). Catalysed by 3-oxoacyl-[acyl-carrier-protein] synthase I: fabB (GDR74_01060); 3-oxoacyl-[acyl-carrier-protein] synthase II: GDR74_01895, GDR74_01900, fabF (GDR74_08155).
2) Acetoacetyl-[acp] <=> (3R)-3-Hydroxybutanoyl-[acyl-carrier protein]. (3R)-3-Hydroxybutanoyl-[acyl-carrier protein] + NADP+ <=> Acetoacetyl-[acp] + NADPH + H+ (R04533, EC 1.1.1.100). Catalysed by 3-oxoacyl-[acyl-carrier protein] reductase: GDR74_16600, GDR74_08005, fabG (GDR74_08145), GDR74_01905, GDR74_02280.
3) (3R)-3-Hydroxybutanoyl-[acyl-carrier protein] <=> But-2-enoyl-[acyl-carrier protein]. (3R)-3-Hydroxybutanoyl-[acyl-carrier protein] <=> But-2-enoyl-[acyl-carrier protein] + H2O (R04428, EC 4.2.1.59). Catalysed by 3-hydroxyacyl-[acyl-carrier protein] dehydratase / trans-2-decenoyl-[acyl-carrier protein] isomerase: fabA (GDR74_01055); 3-hydroxyacyl-[acyl-carrier-protein] dehydratase: GDR74_01890, fabZ (GDR74_09355).
4) But-2-enoyl-[acyl-carrier protein] <=> Butyryl-[acp]. Butyryl-[acp] + NAD+ <=> But-2-enoyl-[acyl-carrier protein] + NADH + H+ (R04429, EC 1.3.1.9). Catalysed by enoyl-[acyl-carrier protein] reductase I: fabI (GDR74_00375), fabI (GDR74_01065), fabI (GDR74_06425). Alternatively: Butyryl-[acp] + NADP+ <=> But-2-enoyl-[acyl-carrier protein] + NADPH + H+ (R04430, EC 1.3.1.10). Catalysed by enoyl-[acyl-carrier protein] reductase I: fabI.
5) Butyryl-[acp] + Malonyl-[acyl-carrier protein] => 3-Oxohexanoyl-[acp]. Butyryl-[acp] + Malonyl-[acyl-carrier protein] <=> 3-Oxohexanoyl-[acp] + CO2 + Acyl-carrier protein (R04952, EC 2.3.1.179, 2.3.1.41). Catalysed by 3-oxoacyl-[acyl-carrier-protein] synthase I: fabB; 3-oxoacyl-[acyl-carrier-protein] synthase II: GDR74_01895, GDR74_01900, fabF.
6) 3-Oxohexanoyl-[acp] <=> (3R)-3-Hydroxyhexanoyl-[acyl-carrier protein]. (3R)-3-Hydroxyhexanoyl-[acyl-carrier protein] + NADP+ <=> 3-Oxohexanoyl-[acp] + NADPH + H+ (R04953, EC 1.1.1.100). Catalysed by 3-oxoacyl-[acyl-carrier protein] reductase: GDR74_16600, GDR74_08005, fabG, GDR74_01905, GDR74_02280.
7) (3R)-3-Hydroxyhexanoyl-[acyl-carrier protein] <=> trans-Hex-2-enoyl-[acp]. (3R)-3-Hydroxyhexanoyl-[acyl-carrier protein] <=> trans-Hex-2-enoyl-[acp] + H2O (R04954, EC 4.2.1.59). Catalysed by 3-hydroxyacyl-[acyl-carrier protein] dehydratase / trans-2-decenoyl-[acyl-carrier protein] isomerase: fabA; 3-hydroxyacyl-[acyl-carrier-protein] dehydratase: GDR74_01890, fabZ.
8) trans-Hex-2-enoyl-[acp] <=> Hexanoyl-[acp]. Hexanoyl-[acp] + NAD+ <=> trans-Hex-2-enoyl-[acp] + NADH + H+ (R04955, EC 1.3.1.9). Catalysed by enoyl-[acyl-carrier protein] reductase I: fabI. Alternatively: Hexanoyl-[acp] + NADP+ <=> trans-Hex-2-enoyl-[acp] + NADPH + H+ (R04956, EC 1.3.1.10). Catalysed by enoyl-[acyl-carrier protein] reductase I: fabI.
9) Hexanoyl-[acp] + Malonyl-[acyl-carrier protein] => 3-Oxooctanoyl-[acp]. Hexanoyl-[acp] + Malonyl-[acyl-carrier protein] <=> 3-Oxooctanoyl-[acp] + CO2 + Acyl-carrier protein (R04957, EC 2.3.1.179, 2.3.1.41). Catalysed by 3-oxoacyl-[acyl-carrier-protein] synthase I: fabB; 3-oxoacyl-[acyl-carrier-protein] synthase II: GDR74_01895, GDR74_01900, fabF.
10) 3-Oxooctanoyl-[acp] <=> (3R)-3-Hydroxyoctanoyl-[acyl-carrier protein]. (3R)-3-Hydroxyoctanoyl-[acyl-carrier protein] + NADP+ <=> 3-Oxooctanoyl-[acp] + NADPH + H+ (R04536, EC 1.1.1.100). Catalysed by 3-oxoacyl-[acyl-carrier protein] reductase: GDR74_16600, GDR74_08005, fabG, GDR74_01905, GDR74_02280.
11) (3R)-3-Hydroxyoctanoyl-[acyl-carrier protein] <=> trans-Oct-2-enoyl-[acp]. (3R)-3-Hydroxyoctanoyl-[acyl-carrier protein] <=> trans-Oct-2-enoyl-[acp] + H2O (R04537, EC 4.2.1.59). Catalysed by 3-hydroxyacyl-[acyl-carrier protein] dehydratase / trans-2-decenoyl-[acyl-carrier protein] isomerase: fabA; 3-hydroxyacyl-[acyl-carrier-protein] dehydratase: GDR74_01890, fabZ.
12) trans-Oct-2-enoyl-[acp] <=> Octanoyl-[acp]. Octanoyl-[acp] + NAD+ <=> trans-Oct-2-enoyl-[acp] + NADH + H+ (R04958, EC 1.3.1.9). Catalysed by enoyl-[acyl-carrier protein] reductase I: fabI. Alternatively: Octanoyl-[acp] + NADP+ <=> trans-Oct-2-enoyl-[acp] + NADPH + H+ (R04959, EC 1.3.1.10). Catalysed by enoyl-[acyl-carrier protein] reductase I: fabI.
13) Octanoyl-[acp] + Malonyl-[acyl-carrier protein] => 3-Oxodecanoyl-[acp]. Octanoyl-[acp] + Malonyl-[acyl-carrier protein] <=> 3-Oxodecanoyl-[acp] + CO2 + Acyl-carrier protein (R04960, EC 2.3.1.179, 2.3.1.41). Catalysed by 3-oxoacyl-[acyl-carrier-protein] synthase I: fabB; 3-oxoacyl-[acyl-carrier-protein] synthase II: GDR74_01895, GDR74_01900, fabF.
14) 3-Oxodecanoyl-[acp] <=> (3R)-3-Hydroxydecanoyl-[acyl-carrier protein]. (3R)-3-Hydroxydecanoyl-[acyl-carrier protein] + NADP+ <=> 3-Oxodecanoyl-[acp] + NADPH (R04534, EC 1.1.1.100). Catalysed by 3-oxoacyl-[acyl-carrier protein] reductase: GDR74_16600, GDR74_08005, fabG, GDR74_01905, GDR74_02280.
15) (3R)-3-Hydroxydecanoyl-[acyl-carrier protein] <=> trans-Dec-2-enoyl-[acp]. (3R)-3-Hydroxydecanoyl-[acyl-carrier protein] <=> trans-Dec-2-enoyl-[acp] + H2O (R04535, EC 4.2.1.59). Catalysed by 3-hydroxyacyl-[acyl-carrier protein] dehydratase / trans-2-decenoyl-[acyl-carrier protein] isomerase: fabA; 3-hydroxyacyl-[acyl-carrier-protein] dehydratase: GDR74_01890, fabZ.
16) trans-Dec-2-enoyl-[acp] <=> Decanoyl-[acp]. Decanoyl-[acp] + NAD+ <=> trans-Dec-2-enoyl-[acp] + NADH + H+ (R04961, EC 1.3.1.9). Catalysed by enoyl-[acyl-carrier protein] reductase I: fabI. Alternatively: Decanoyl-[acp] + NADP+ <=> trans-Dec-2-enoyl-[acp] + NADPH + H+ (R04962, EC 1.3.1.10). Catalysed by enoyl-[acyl-carrier protein] reductase I: fabI.
17) Decanoyl-[acp] + Malonyl-[acyl-carrier protein] => 3-Oxododecanoyl-[acp]. Decanoyl-[acp] + Malonyl-[acyl-carrier protein] <=> 3-Oxododecanoyl-[acp] + CO2 + Acyl-carrier protein (R04963, EC 2.3.1.179, 2.3.1.41). Catalysed by 3-oxoacyl-[acyl-carrier-protein] synthase I: fabB; 3-oxoacyl-[acyl-carrier-protein] synthase II: GDR74_01895, GDR74_01900, fabF.
18) 3-Oxododecanoyl-[acp] <=> (3R)-3-Hydroxydodecanoyl-[acyl-carrier protein]. (3R)-3-Hydroxydodecanoyl-[acyl-carrier protein] + NADP+ <=> 3-Oxododecanoyl-[acp] + NADPH + H+ (R04964, EC 1.1.1.100). Catalysed by 3-oxoacyl-[acyl-carrier protein] reductase: GDR74_16600, GDR74_08005, fabG, GDR74_01905, GDR74_02280.
19) (3R)-3-Hydroxydodecanoyl-[acyl-carrier protein] <=> trans-Dodec-2-enoyl-[acp]. (3R)-3-Hydroxydodecanoyl-[acyl-carrier protein] <=> trans-Dodec-2-enoyl-[acp] + H2O (R04965, EC 4.2.1.59). Catalysed by 3-hydroxyacyl-[acyl-carrier protein] dehydratase / trans-2-decenoyl-[acyl-carrier protein] isomerase: fabA; 3-hydroxyacyl-[acyl-carrier-protein] dehydratase: GDR74_01890, fabZ.
20) trans-Dodec-2-enoyl-[acp] <=> Dodecanoyl-[acyl-carrier protein]. Dodecanoyl-[acyl-carrier protein] + NAD+ <=> trans-Dodec-2-enoyl-[acp] + NADH + H+ (R04724, EC 1.3.1.9). Catalysed by enoyl-[acyl-carrier protein] reductase I: fabI. Alternatively: Dodecanoyl-[acyl-carrier protein] + NADP+ <=> trans-Dodec-2-enoyl-[acp] + NADPH + H+ (R04725, EC 1.3.1.10). Catalysed by enoyl-[acyl-carrier protein] reductase I: fabI.
21) Dodecanoyl-[acyl-carrier protein] + Malonyl-[acyl-carrier protein] => 3-Oxotetradecanoyl-[acp]. Dodecanoyl-[acyl-carrier protein] + Malonyl-[acyl-carrier protein] <=> 3-Oxotetradecanoyl-[acp] + CO2 + Acyl-carrier protein (R04726, EC 2.3.1.179, 2.3.1.41). Catalysed by 3-oxoacyl-[acyl-carrier-protein] synthase I: fabB; 3-oxoacyl-[acyl-carrier-protein] synthase II: GDR74_01895, GDR74_01900, fabF.
22) 3-Oxotetradecanoyl-[acp] <=> (3R)-3-Hydroxytetradecanoyl-[acyl-carrier protein]. (3R)-3-Hydroxytetradecanoyl-[acyl-carrier protein] + NADP+ <=> 3-Oxotetradecanoyl-[acp] + NADPH + H+ (R04566, EC 1.1.1.100). Catalysed by 3-oxoacyl-[acyl-carrier protein] reductase: GDR74_16600, GDR74_08005, fabG, GDR74_01905, GDR74_02280.
23) (3R)-3-Hydroxytetradecanoyl-[acyl-carrier protein] <=> trans-Tetradec-2-enoyl-[acp]. (3R)-3-Hydroxytetradecanoyl-[acyl-carrier protein] <=> trans-Tetradec-2-enoyl-[acp] + H2O (R04568, EC 4.2.1.59). Catalysed by 3-hydroxyacyl-[acyl-carrier protein] dehydratase / trans-2-decenoyl-[acyl-carrier protein] isomerase: fabA; 3-hydroxyacyl-[acyl-carrier-protein] dehydratase: GDR74_01890, fabZ.
24) trans-Tetradec-2-enoyl-[acp] <=> Tetradecanoyl-[acp]. Tetradecanoyl-[acp] + NAD+ <=> trans-Tetradec-2-enoyl-[acp] + NADH + H+ (R04966, EC 1.3.1.9). Catalysed by enoyl-[acyl-carrier protein] reductase I: fabI. Alternatively: Tetradecanoyl-[acp] + NADP+ <=> trans-Tetradec-2-enoyl-[acp] + NADPH + H+ (R04967, EC 1.3.1.10). Catalysed by enoyl-[acyl-carrier protein] reductase I: fabI.
25) Tetradecanoyl-[acp] + Malonyl-[acyl-carrier protein] => 3-Oxohexadecanoyl-[acp]. Tetradecanoyl-[acp] + Malonyl-[acyl-carrier protein] <=> 3-Oxohexadecanoyl-[acp] + CO2 + Acyl-carrier protein (R04968, EC 2.3.1.179, 2.3.1.41). Catalysed by 3-oxoacyl-[acyl-carrier-protein] synthase I: fabB; 3-oxoacyl-[acyl-carrier-protein] synthase II: GDR74_01895, GDR74_01900, fabF.
26) 3-Oxohexadecanoyl-[acp] <=> (3R)-3-Hydroxypalmitoyl-[acyl-carrier protein]. (3R)-3-Hydroxypalmitoyl-[acyl-carrier protein] + NADP+ <=> 3-Oxohexadecanoyl-[acp] + NADPH + H+ (R04543, EC 1.1.1.100). Catalysed by 3-oxoacyl-[acyl-carrier protein] reductase: GDR74_16600, GDR74_08005, fabG, GDR74_01905, GDR74_02280.
27) (3R)-3-Hydroxypalmitoyl-[acyl-carrier protein] <=> trans-Hexadec-2-enoyl-[acp]. (3R)-3-Hydroxypalmitoyl-[acyl-carrier protein] <=> trans-Hexadec-2-enoyl-[acp] + H2O (R04544, EC 4.2.1.59). Catalysed by 3-hydroxyacyl-[acyl-carrier protein] dehydratase / trans-2-decenoyl-[acyl-carrier protein] isomerase: fabA; 3-hydroxyacyl-[acyl-carrier-protein] dehydratase: GDR74_01890, fabZ.
28) trans-Hexadec-2-enoyl-[acp] <=> Hexadecanoyl-[acp]. Hexadecanoyl-[acp] + NAD+ <=> trans-Hexadec-2-enoyl-[acp] + NADH + H+ (R04969, EC 1.3.1.9). Catalysed by enoyl-[acyl-carrier protein] reductase I: fabI. Alternatively: Hexadecanoyl-[acp] + NADP+ <=> trans-Hexadec-2-enoyl-[acp] + NADPH + H+ (R04970, EC 1.3.1.10). Catalysed by enoyl-[acyl-carrier protein] reductase I: fabI.

## Fatty acid biosynthesis, initiation (module M00082, complete in this genome)
1) Acetyl-CoA <=> Malonyl-CoA. ATP + Acetyl-CoA + HCO3- <=> ADP + Orthophosphate + Malonyl-CoA (R00742, EC 6.4.1.2). Catalysed by acetyl-CoA carboxylase, biotin carboxylase subunit: accC (GDR74_08985); acetyl-CoA carboxylase carboxyl transferase subunit alpha: GDR74_17065; acetyl-CoA carboxylase carboxyl transferase subunit beta: GDR74_17905; acetyl-CoA carboxylase biotin carboxyl carrier protein: accB (GDR74_08990).
2) Malonyl-CoA => Malonyl-[acyl-carrier protein]. Malonyl-CoA + Acyl-carrier protein <=> CoA + Malonyl-[acyl-carrier protein] (R01626, EC 2.3.1.39). Catalysed by [acyl-carrier-protein] S-malonyltransferase: fabD (GDR74_08140).
3) From the substrate of step 1: Acetyl-CoA => Acetyl-[acyl-carrier protein]. Reaction R01624. No gene is listed for this step.
4) Acetyl-[acyl-carrier protein] + Malonyl-[acyl-carrier protein] => Acetoacetyl-[acp]. Reaction R04355 (fabB, GDR74_01895, GDR74_01900, fabF), as in step 1 of module M00083.
Alternative to steps 3-4: Acetyl-CoA + Malonyl-[acyl-carrier protein] => Acetoacetyl-[acp]. Acetyl-CoA + Malonyl-[acyl-carrier protein] <=> Acetoacetyl-[acp] + CoA + CO2 (R10707, EC 2.3.1.180). Catalysed by 3-oxoacyl-[acyl-carrier-protein] synthase III: fabH (GDR74_10290).

## Further reactions
Hexadecanoic acid => Palmitoyl-CoA. ATP + Hexadecanoic acid + CoA <=> AMP + Palmitoyl-CoA + Diphosphate (R01280, EC 6.2.1.3). Catalysed by long-chain-fatty-acid---CoA ligase: GDR74_13935, GDR74_14660.
Acyl-[acyl-carrier protein] + Malonyl-[acyl-carrier protein] => 3-Oxoacyl-[acyl-carrier protein]. Acyl-[acyl-carrier protein] + Malonyl-[acyl-carrier protein] <=> 3-Oxoacyl-[acyl-carrier protein] + CO2 + Acyl-carrier protein (R02768, EC 2.3.1.179, 2.3.1.41). Catalysed by 3-oxoacyl-[acyl-carrier-protein] synthase I: fabB; 3-oxoacyl-[acyl-carrier-protein] synthase II: GDR74_01895, GDR74_01900, fabF.
3-Oxoacyl-[acyl-carrier protein] <=> (3R)-3-Hydroxyacyl-[acyl-carrier protein]. (3R)-3-Hydroxyacyl-[acyl-carrier protein] + NADP+ <=> 3-Oxoacyl-[acyl-carrier protein] + NADPH + H+ (R02767, EC 1.1.1.100). Catalysed by 3-oxoacyl-[acyl-carrier protein] reductase: GDR74_16600, GDR74_08005, fabG, GDR74_01905, GDR74_02280.
(3R)-3-Hydroxyacyl-[acyl-carrier protein] <=> trans-2,3-Dehydroacyl-[acyl-carrier protein]. (3R)-3-Hydroxyacyl-[acyl-carrier protein] <=> trans-2,3-Dehydroacyl-[acyl-carrier protein] + H2O (R10208, EC 4.2.1.59). Catalysed by 3-hydroxyacyl-[acyl-carrier protein] dehydratase / trans-2-decenoyl-[acyl-carrier protein] isomerase: fabA; 3-hydroxyacyl-[acyl-carrier-protein] dehydratase: GDR74_01890, fabZ.
trans-2,3-Dehydroacyl-[acyl-carrier protein] <=> Acyl-[acyl-carrier protein]. Acyl-[acyl-carrier protein] + NAD+ <=> trans-2,3-Dehydroacyl-[acyl-carrier protein] + NADH + H+ (R01403, EC 1.3.1.9). Catalysed by enoyl-[acyl-carrier protein] reductase I: fabI.
trans-2,3-Dehydroacyl-[acyl-carrier protein] <=> Acyl-[acyl-carrier protein]. Acyl-[acyl-carrier protein] + NADP+ <=> trans-2,3-Dehydroacyl-[acyl-carrier protein] + NADPH + H+ (R01404, EC 1.3.1.10). Catalysed by enoyl-[acyl-carrier protein] reductase I: fabI.
Hexadecanoyl-[acp] + Malonyl-[acyl-carrier protein] => 3-Oxostearoyl-[acp]. Hexadecanoyl-[acp] + Malonyl-[acyl-carrier protein] <=> 3-Oxostearoyl-[acp] + Acyl-carrier protein + CO2 (R07762, EC 2.3.1.179, 2.3.1.41). Catalysed by 3-oxoacyl-[acyl-carrier-protein] synthase I: fabB; 3-oxoacyl-[acyl-carrier-protein] synthase II: GDR74_01895, GDR74_01900, fabF.
3-Oxostearoyl-[acp] <=> (3R)-3-Hydroxyoctadecanoyl-[acyl-carrier protein]. 3-Oxostearoyl-[acp] + NADPH + H+ <=> (3R)-3-Hydroxyoctadecanoyl-[acyl-carrier protein] + NADP+ (R07763, EC 1.1.1.100). Catalysed by 3-oxoacyl-[acyl-carrier protein] reductase: GDR74_16600, GDR74_08005, fabG, GDR74_01905, GDR74_02280.
(3R)-3-Hydroxyoctadecanoyl-[acyl-carrier protein] <=> (2E)-Octadecenoyl-[acp]. (3R)-3-Hydroxyoctadecanoyl-[acyl-carrier protein] <=> (2E)-Octadecenoyl-[acp] + H2O (R07764, EC 2.3.1.-, 4.2.1.-). Catalysed by 3-hydroxyacyl-[acyl-carrier-protein] dehydratase: GDR74_01890, fabZ.
(2E)-Octadecenoyl-[acp] <=> Octadecanoyl-[acyl-carrier protein]. (2E)-Octadecenoyl-[acp] + NADH + H+ <=> Octadecanoyl-[acyl-carrier protein] + NAD+ (R07765, EC 1.3.1.9). Catalysed by enoyl-[acyl-carrier protein] reductase I: fabI.
trans-Dec-2-enoyl-[acp] <=> cis-Dec-3-enoyl-[acp] (R07639, EC 5.3.3.14). Catalysed by 3-hydroxyacyl-[acyl-carrier protein] dehydratase / trans-2-decenoyl-[acyl-carrier protein] isomerase: fabA.
Long-chain fatty acid => Long-chain acyl-CoA. ATP + Long-chain fatty acid + CoA <=> AMP + Diphosphate + Long-chain acyl-CoA (R00390, EC 6.2.1.3). Catalysed by long-chain-fatty-acid---CoA ligase: GDR74_13935, GDR74_14660.

## Other genes on the map
GDR74_08150: acyl carrier protein [K02078]

## Modules complete in this genome
beta-Oxidation, acyl-CoA synthesis (M00086)
Fatty acid biosynthesis, initiation (M00082)
Fatty acid biosynthesis, elongation (M00083)
